One subsystem of AGORA2 Yersinia kristensenii Y231, a genome-scale metabolic model of Yersinia kristensenii Y231, version 2.01: 10 reactions and 12 genes.

1. Alanine Racemase, EC 5.1.1.1
   L-alanine <=> D-alanine  (cytosol)
   Genes: Yersinia_kristensenii_Y231__.RAST.CDS.2996 or Yersinia_kristensenii_Y231__.RAST.CDS.622

2. D-alanine--D-alanine ligase (EC 6.3.2.4)
   2 D-alanine + ATP => ADP + D-Alanyl-D-alanine + proton + hydrogenphosphate  (cytosol)

3. D-Amino acid dehydrogenase, EC 1.4.99.1
   D-alanine + Flavin adenine dinucleotide oxidized + Water => Flavin adenine dinucleotide reduced + Ammonium + Pyruvate  (cytosol)
   Genes: Yersinia_kristensenii_Y231__.RAST.CDS.623

4. Argininosuccinate Lyase, EC 4.3.2.1
   N(omega)-(L-Arginino)succinate <=> L-arginine + Fumarate  (cytosol)
   Genes: Yersinia_kristensenii_Y231__.RAST.CDS.2777

5. Argininosuccinate Synthase, EC 6.3.4.5
   L-aspartate + ATP + L-citrulline => AMP + N(omega)-(L-Arginino)succinate + proton + Diphosphate  (cytosol)
   Genes: Yersinia_kristensenii_Y231__.RAST.CDS.960

6. Asparagine Synthase (Glutamine-Hydrolysing), EC 6.3.5.4
   L-aspartate + ATP + L-glutamine + Water => AMP + L-asparagine + L-glutamate + proton + Diphosphate  (cytosol)
   Genes: Yersinia_kristensenii_Y231__.RAST.CDS.1245

7. L-Asparagine Amidohydrolase / Cyanoamino Acid Metabolism / Nitrogen Metabolism Ec:3.5.1.1 Ec:3.5.1.38
   L-asparagine + Water => L-aspartate + Ammonium  (cytosol)
   Genes: Yersinia_kristensenii_Y231__.RAST.CDS.4210

8. asparagine synthetase, EC 6.3.1.1
   L-aspartate + ATP + Ammonium => AMP + L-asparagine + proton + Diphosphate  (cytosol)
   Genes: Yersinia_kristensenii_Y231__.RAST.CDS.2614

9. L-aspartase, EC 4.3.1.1
   L-aspartate => Fumarate + Ammonium  (cytosol)
   Genes: Yersinia_kristensenii_Y231__.RAST.CDS.2136

10. Aspartate Transaminase, EC 2.6.1.1
   2-Oxoglutarate + L-aspartate <=> L-glutamate + Oxaloacetate  (cytosol)
   Genes: Yersinia_kristensenii_Y231__.RAST.CDS.1640 or Yersinia_kristensenii_Y231__.RAST.CDS.3991 or Yersinia_kristensenii_Y231__.RAST.CDS.4238

Subsystem: Alanine and aspartate metabolism